Psychrobacter_glaciei_S33_bc28_testmultiplegenomes (TheMEMOLab/SalmonMicrobialGenomeAtlas_SMGA): Reactions with no subsystem (part 3 of 3)
Organism: Psychrobacter glaciei
293 reactions and 226 genes.

reaction | equation | compartment | EC | gene rule | PMID
Gly Try aminopeptidase | H2O + glytyr ⇌ Glycine + L-Tyrosine | cytosol | 3.4.11.2 | Psychrobacter_glaciei_S33_bc28__testmultiplegenomes.RAST.CDS.2291 or Psychrobacter_glaciei_S33_bc28__testmultiplegenomes.RAST.CDS.39 or Psychrobacter_glaciei_S33_bc28__testmultiplegenomes.RAST.CDS.1809 | -
L phenylalanine tetrahydrobiopterin oxygen oxidoreductase4 hydroxylating | O2 + L-Phenylalanine + Tetrahydrobiopterin → L-Tyrosine + Tetrahydrobiopterin-4a-carbinolamine | cytosol | 1.14.16.1 | Psychrobacter_glaciei_S33_bc28__testmultiplegenomes.RAST.CDS.185 | -
4a hydroxytetrahydrobiopterin hydro lyase | Tetrahydrobiopterin-4a-carbinolamine ⇌ H2O + 6,7-Dihydrobiopterin | cytosol | 4.2.1.96 | Psychrobacter_glaciei_S33_bc28__testmultiplegenomes.RAST.CDS.1922 or Psychrobacter_glaciei_S33_bc28__testmultiplegenomes.RAST.CDS.186 | -
hydrogen ferredoxin oxidoreductase | 2 H+ + 2 Reduced ferredoxin ⇌ Hydrogen + 2 Oxidized ferredoxin | cytosol | 1.12.7.2, 1.12.99.- | Psychrobacter_glaciei_S33_bc28__testmultiplegenomes.RAST.CDS.2124 or Psychrobacter_glaciei_S33_bc28__testmultiplegenomes.RAST.CDS.676 or Psychrobacter_glaciei_S33_bc28__testmultiplegenomes.RAST.CDS.675 | -
Ferredoxin NADP plus oxidoreductase | H+ + NADP+ + Reduced ferredoxin → NADPH + Oxidized ferredoxin | cytosol | 1.18.1.2 | Psychrobacter_glaciei_S33_bc28__testmultiplegenomes.RAST.CDS.2521 or Psychrobacter_glaciei_S33_bc28__testmultiplegenomes.RAST.CDS.780 | -
protein dithiol NADP plus oxidoreductase | NADP+ + prodthl ⇌ H+ + NADPH + prodslfd | cytosol | 1.8.1.8 | Psychrobacter_glaciei_S33_bc28__testmultiplegenomes.RAST.CDS.2077 or Psychrobacter_glaciei_S33_bc28__testmultiplegenomes.RAST.CDS.2076 | -
GcpE protein nuclear gene for chloroplast product | 2-C-methyl-D-erythritol 2,4-cyclodiphosphate + prodthl → H2O + 1-hydroxy-2-methyl-2-(E)-butenyl 4-diphosphate + prodslfd | cytosol | 1.17.4.3 | unknown gene | -
3 hydroxyacyl acyl carrier protein dehydratase n C12 1 | (R)-3-hydroxy-cis-dodec-5-enoyl-[acyl-carrier protein] ⇌ H2O + Trans-3-cis-5-dodecenoyl-[acyl-carrier protein] | cytosol | 4.2.1.61 | Psychrobacter_glaciei_S33_bc28__testmultiplegenomes.RAST.CDS.967 | -
3 hydroxyacyl acyl carrier protein dehydratase n C14 1 | (R)-3-hydroxy-cis-myristol-7-eoyl-[acyl-carrier protein] ⇌ H2O + Trans-3-cis-7-myristoleoyl-[acyl-carrier protein] | cytosol | 4.2.1.61 | Psychrobacter_glaciei_S33_bc28__testmultiplegenomes.RAST.CDS.967 | -
N Acetyl D glucosamineanhydrousN Acetylmuramyl tripeptide amidase periplasm | H2O + N-Acetyl-D-glucosamine(anhydrous)N-Acetylmuramyl-tripeptide ⇌ L-alanine-D-glutamate-meso-2,6-diaminoheptanedioate + N-Acetyl-D-glucosamine(anhydrous)N-Acetylmuramic acid | cytosol | - | Psychrobacter_glaciei_S33_bc28__testmultiplegenomes.RAST.CDS.1246 or Psychrobacter_glaciei_S33_bc28__testmultiplegenomes.RAST.CDS.2019 | -
anhydrous N Acetylmuramyl tripeptide amidase | H2O + 1,6-anhydrous-N-Acetylmuramyl-tripeptide ⇌ L-alanine-D-glutamate-meso-2,6-diaminoheptanedioate + 1,6-anhydrous-N-Acetylmuramate | cytosol | - | Psychrobacter_glaciei_S33_bc28__testmultiplegenomes.RAST.CDS.1246 or Psychrobacter_glaciei_S33_bc28__testmultiplegenomes.RAST.CDS.2019 | -
anhydrous N Acetylmuramyl tetrapeptide amidase | H2O + 1,6-anhydrous-N-Acetylmuramyl-tetrapeptide ⇌ 1,6-anhydrous-N-Acetylmuramate + L-alanine-D-glutamate-meso-2,6-diaminoheptanedioate-D-alanine | cytosol | - | Psychrobacter_glaciei_S33_bc28__testmultiplegenomes.RAST.CDS.1246 or Psychrobacter_glaciei_S33_bc28__testmultiplegenomes.RAST.CDS.2019 | -
UDP N acetylmuramate L alanyl gamma D glutamyl meso diaminopimelate D alanine ligase | ATP + UDP-N-acetylmuramate + L-alanine-D-glutamate-meso-2,6-diaminoheptanedioate-D-alanine → H+ + ADP + Phosphate + UDP-N-acetylmuramoyl-L-alanyl-D-gamma-glutamyl-meso-2,6-diaminopimelate-D-alanine | cytosol | - | Psychrobacter_glaciei_S33_bc28__testmultiplegenomes.RAST.CDS.1794 | -
UDP N acetylmuramoyl L alanyl D gamma glutamyl meso 2 6 diaminopimelate D alanine L D carboxypeptidase | H2O + UDP-N-acetylmuramoyl-L-alanyl-D-gamma-glutamyl-meso-2,6-diaminopimelate-D-alanine ⇌ D-Alanine + UDP-N-acetylmuramoyl-L-alanyl-D-gamma-glutamyl-meso-2,6-diaminopimelate | cytosol | - | Psychrobacter_glaciei_S33_bc28__testmultiplegenomes.RAST.CDS.744 | -
murein D D carboxypeptidase murein5px4p periplasm | H2O + Two disacharide linked murein units, pentapeptide crosslinked tetrapeptide (A2pm->D-ala) (middle of chain) ⇌ D-Alanine + Two disacharide linked murein units, tetrapeptide corsslinked tetrapeptide (A2pm->D-ala) (middle of chain) | cytosol | 3.4.16.4 | Psychrobacter_glaciei_S33_bc28__testmultiplegenomes.RAST.CDS.2284 or Psychrobacter_glaciei_S33_bc28__testmultiplegenomes.RAST.CDS.2597 | -
murein D D carboxypeptidase murein5p4p periplasm | H2O + Two linked disacharide pentapeptide and tetrapeptide murein units (uncrosslinked, middle of chain) ⇌ D-Alanine + Two linked disacharide tetrapeptide murein units (uncrosslinked, middle of chain) | cytosol | 3.4.16.4 | Psychrobacter_glaciei_S33_bc28__testmultiplegenomes.RAST.CDS.2284 or Psychrobacter_glaciei_S33_bc28__testmultiplegenomes.RAST.CDS.2597 | -
1 6 anhydrous N Acetylmuramate kinase | ATP + H2O + 1,6-anhydrous-N-Acetylmuramate → ADP + N-acetylmuramate 6-phosphate | cytosol | - | Psychrobacter_glaciei_S33_bc28__testmultiplegenomes.RAST.CDS.1508 | -
4 amino 2 methyl 5 phosphomethylpyrimidine synthetase | H2O + NAD+ + 5-amino-1-(5-phospho-D-ribosyl)imidazole ⇌ 4 H+ + NADH + 2 Formate + 4-Amino-2-methyl-5-phosphomethylpyrimidine | cytosol | - | Psychrobacter_glaciei_S33_bc28__testmultiplegenomes.RAST.CDS.1861 | -
P1 P5 bis5 adenosylpentaphosphate nucleotidohydrolase ATP forming | H2O + P1,P5-Bis(5'-adenosyl) pentaphosphate ⇌ ATP + ADP | cytosol | 3.6.1.61 | Psychrobacter_glaciei_S33_bc28__testmultiplegenomes.RAST.CDS.485 | -
L allo threonine dehydrogenase | NADP+ + L-Allo-threonine ⇌ H+ + NADPH + L-2-Amino-3-oxobutanoate | cytosol | - | Psychrobacter_glaciei_S33_bc28__testmultiplegenomes.RAST.CDS.1499 | -
diacylglycerol kinase n C12 0 | ATP + 1,2-Diacyl-sn-glycerol (didodecanoyl, n-C12:0) → ADP + 1,2-didodecanoyl-sn-glycerol 3-phosphate | cytosol | 2.7.1.107 | Psychrobacter_glaciei_S33_bc28__testmultiplegenomes.RAST.CDS.2702 or Psychrobacter_glaciei_S33_bc28__testmultiplegenomes.RAST.CDS.2373 | -
CDP diacylglycerol synthetase n C12 0 | CTP + 1,2-didodecanoyl-sn-glycerol 3-phosphate → H+ + Diphosphate + CDP-1,2-didodecanoylglycerol | cytosol | 2.7.7.41 | Psychrobacter_glaciei_S33_bc28__testmultiplegenomes.RAST.CDS.972 or Psychrobacter_glaciei_S33_bc28__testmultiplegenomes.RAST.CDS.2546 | -
diacylglycerol kinase n C14 0 | ATP + 1,2-Diacyl-sn-glycerol (ditetradecanoyl, n-C14:0) → ADP + 1,2-ditetradecanoyl-sn-glycerol 3-phosphate | cytosol | 2.7.1.107 | Psychrobacter_glaciei_S33_bc28__testmultiplegenomes.RAST.CDS.2702 or Psychrobacter_glaciei_S33_bc28__testmultiplegenomes.RAST.CDS.2373 | -
diacylglycerol kinase n C14 1 | ATP + 1,2-Diacyl-sn-glycerol (ditetradec-7-enoyl, n-C14:1) → ADP + 1,2-ditetradec-7-enoyl-sn-glycerol 3-phosphate | cytosol | 2.7.1.107 | Psychrobacter_glaciei_S33_bc28__testmultiplegenomes.RAST.CDS.2702 or Psychrobacter_glaciei_S33_bc28__testmultiplegenomes.RAST.CDS.2373 | -
CDP diacylglycerol synthetase n C14 1 | CTP + 1,2-ditetradec-7-enoyl-sn-glycerol 3-phosphate → H+ + Diphosphate + CDP-1,2-ditetradec-7-enoylglycerol | cytosol | 2.7.7.41 | Psychrobacter_glaciei_S33_bc28__testmultiplegenomes.RAST.CDS.2546 or Psychrobacter_glaciei_S33_bc28__testmultiplegenomes.RAST.CDS.972 | -
diacylglycerol kinase n C16 0 | ATP + 1,2-Diacyl-sn-glycerol (dihexadecanoyl, n-C16:0) → ADP + 1,2-dihexadecanoyl-sn-glycerol 3-phosphate | cytosol | 2.7.1.107 | Psychrobacter_glaciei_S33_bc28__testmultiplegenomes.RAST.CDS.2702 or Psychrobacter_glaciei_S33_bc28__testmultiplegenomes.RAST.CDS.2373 | -
CDP diacylglycerol synthetase n C16 0 | CTP + 1,2-dihexadecanoyl-sn-glycerol 3-phosphate → H+ + Diphosphate + CDP-1,2-dihexadecanoylglycerol | cytosol | 2.7.7.41 | Psychrobacter_glaciei_S33_bc28__testmultiplegenomes.RAST.CDS.2546 or Psychrobacter_glaciei_S33_bc28__testmultiplegenomes.RAST.CDS.972 | -
diacylglycerol kinase n C16 1 | ATP + 1,2-Diacyl-sn-glycerol (dihexadec-9-enoyl, n-C16:1) → ADP + 1,2-dihexadec-9-enoyl-sn-glycerol 3-phosphate | cytosol | 2.7.1.107 | Psychrobacter_glaciei_S33_bc28__testmultiplegenomes.RAST.CDS.2373 or Psychrobacter_glaciei_S33_bc28__testmultiplegenomes.RAST.CDS.2702 | -
CDP diacylglycerol synthetase n C16 1 | CTP + 1,2-dihexadec-9-enoyl-sn-glycerol 3-phosphate → H+ + Diphosphate + CDP-1,2-dihexadec-9-enoylglycerol | cytosol | 2.7.7.41 | Psychrobacter_glaciei_S33_bc28__testmultiplegenomes.RAST.CDS.2546 or Psychrobacter_glaciei_S33_bc28__testmultiplegenomes.RAST.CDS.972 | -
diacylglycerol kinase n C18 0 | ATP + 1,2-Diacyl-sn-glycerol (dioctadecanoyl, n-C18:0) → ADP + 1,2-dioctadecanoyl-sn-glycerol 3-phosphate | cytosol | 2.7.1.107 | Psychrobacter_glaciei_S33_bc28__testmultiplegenomes.RAST.CDS.2373 or Psychrobacter_glaciei_S33_bc28__testmultiplegenomes.RAST.CDS.2702 | -
CDP diacylglycerol synthetase n C18 0 | CTP + 1,2-dioctadecanoyl-sn-glycerol 3-phosphate → H+ + Diphosphate + CDP-1,2-dioctadecanoylglycerol | cytosol | 2.7.7.41 | Psychrobacter_glaciei_S33_bc28__testmultiplegenomes.RAST.CDS.2546 or Psychrobacter_glaciei_S33_bc28__testmultiplegenomes.RAST.CDS.972 | -
fatty acid CoA thioesterase tetradecenoate | H2O + Tetradecenoyl-CoA;(2E)-Tetradecenoyl-CoA → 2 H+ + CoA + Tetradecenoate (n-C14:1) | cytosol | - | Psychrobacter_glaciei_S33_bc28__testmultiplegenomes.RAST.CDS.1525 | -
enterobactin FeIII binding spontaneous | Enterochelin + Iron (Fe3+) → Fe-enterobactin | extracellular space | - | unknown gene | -
Gp4G hydrolase | H2O + gppppg ⇌ 2 GDP | cytosol | - | Psychrobacter_glaciei_S33_bc28__testmultiplegenomes.RAST.CDS.485 | -
LPS heptose kinase I LPS core synthesis | ATP + Heptosyl-heptosyl-kdo2-lipidA → 4 H+ + ADP + Phospho-heptosyl-heptosyl-kdo2-lipidA | cytosol | - | unknown gene | -
heptosyltransferase III LPS core synthesis | ADP-L-glycero-D-manno-heptose + Phospho-heptosyl-heptosyl-kdo2-lipidA → ADP + Heptosyl-phospho-heptosyl-heptosyl-kdo2-lipidA | cytosol | - | unknown gene | -
LPS heptose kinase II LPS core synthesis | ATP + Heptosyl-phospho-heptosyl-heptosyl-kdo2-lipidA → H+ + ADP + Phospho-heptosyl-phospho-heptosyl-heptosyl-kdo2-lipidA | cytosol | - | unknown gene | -
3 deoxy D manno octulosonic acid transferase III LPS core biosynthesis | CMP-3-deoxy-D-manno-octulosonate + Phospho-heptosyl-phospho-heptosyl-heptosyl-kdo2-lipidA ⇌ H+ + CMP + Kdo-phospho-heptosyl-phospho-heptosyl-heptosyl-kdo2-lipidA | cytosol | - | Psychrobacter_glaciei_S33_bc28__testmultiplegenomes.RAST.CDS.114 | -
rhamnosyltransferase I LPS core biosynthesis | 4 H+ + DTDP-L-rhamnose + Kdo-phospho-heptosyl-phospho-heptosyl-heptosyl-kdo2-lipidA → DTDP + Inner core oligosaccharide lipid A (E coli) | cytosol | - | unknown gene | -
glucosyltransferase I LPS core synthesis | UDPglucose + Inner core oligosaccharide lipid A (E coli) → 4 H+ + UDP + Glucosyl-inner core oligosaccharide lipid A | cytosol | - | unknown gene | -
galactosyltransferase I LPS core synthesis | UDPglucose + Glucosyl-inner core oligosaccharide lipid A → UDP + Galactosyl-glucosyl-inner core oligosaccharide lipid A | cytosol | - | unknown gene | -
glucosyltransferase II LPS core synthesis | UDPglucose + Galactosyl-glucosyl-inner core oligosaccharide lipid A → UDP + Glucosyl-galactosyl-glucosyl-inner core oligosaccharide lipid A | cytosol | - | unknown gene | -
glucosyltransferase III LPS core synthesis | UDPglucose + Glucosyl-galactosyl-glucosyl-inner core oligosaccharide lipid A → UDP + Glucosyl-glucosyl-galactosyl-glucosyl-inner core oligosaccharide lipid A | cytosol | - | unknown gene | -
heptosyltransferase IV LPS core synthesis | ADP-L-glycero-D-manno-heptose + Glucosyl-glucosyl-galactosyl-glucosyl-inner core oligosaccharide lipid A → ADP + Core oligosaccharide lipid A | cytosol | - | unknown gene | -
lactate oxidation | L-Lactate + Ubiquinone-8 → Pyruvate + Ubiquinol-8 | cytosol | 1.1.2.3 | Psychrobacter_glaciei_S33_bc28__testmultiplegenomes.RAST.CDS.2898 | -
Lysophospholipase L2 2 acylglycerophosphotidate n C14 1 | H2O + 2-tetradec-7-enoyl-sn-glycerol 3-phosphate → 2 H+ + Glycerol 3-phosphate + Tetradecenoate (n-C14:1) | cytosol | 3.1.1.5 | Psychrobacter_glaciei_S33_bc28__testmultiplegenomes.RAST.CDS.2756 or Psychrobacter_glaciei_S33_bc28__testmultiplegenomes.RAST.CDS.988 | -
Lysophospholipase L2 2 acylglycerophosphoethanolamine n C14 1 | H2O + 2-Acyl-sn-glycero-3-phosphoethanolamine (n-C14:1) → H+ + Sn-Glycero-3-phosphoethanolamine + Tetradecenoate (n-C14:1) | cytosol | 3.1.1.5 | Psychrobacter_glaciei_S33_bc28__testmultiplegenomes.RAST.CDS.988 or Psychrobacter_glaciei_S33_bc28__testmultiplegenomes.RAST.CDS.2756 | -
Lysophospholipase L2 2 acylglycerophosphoglycerol n C14 1 | H2O + 2-Acyl-sn-glycero-3-phosphoglycerol (n-C14:1) → H+ + Tetradecenoate (n-C14:1) + Glycerophosphoglycerol | cytosol | 3.1.1.5 | Psychrobacter_glaciei_S33_bc28__testmultiplegenomes.RAST.CDS.988 or Psychrobacter_glaciei_S33_bc28__testmultiplegenomes.RAST.CDS.2756 | -
murein D D endopeptidase murein4px4px4p periplasm | H2O + Three disacharide linked murein units (tetrapeptide crosslinked tetrapeptide (A2pm->D-ala) & tetrapeptide corsslinked tetrapeptide (A2pm->D-ala)) (middle of chain) ⇌ Three disacharide linked murein units (tetrapeptide crosslinked tetrapeptide (A2pm->D-ala), one uncrosslinked tetrapaptide) (middle of chain) | cytosol | - | Psychrobacter_glaciei_S33_bc28__testmultiplegenomes.RAST.CDS.2597 or Psychrobacter_glaciei_S33_bc28__testmultiplegenomes.RAST.CDS.2284 | -
RXN0 5107c | H2O + DTTP → 2 H+ + Diphosphate + DTMP | cytosol | 3.6.1.- | Psychrobacter_glaciei_S33_bc28__testmultiplegenomes.RAST.CDS.1902 | -
phosphoadenylyl sulfate reductase glutaredoxin | 3'-Phosphoadenylyl sulfate + grxr ⇌ H+ + Sulfite + Adenosine 3',5'-bisphosphate + grxo | cytosol | 1.8.4.8 | Psychrobacter_glaciei_S33_bc28__testmultiplegenomes.RAST.CDS.2657 | -
ribonucleoside diphosphate reductase GDP glutaredoxin | GDP + grxr ⇌ H2O + DGDP + grxo | cytosol | - | Psychrobacter_glaciei_S33_bc28__testmultiplegenomes.RAST.CDS.2657 | -
ribonucleoside diphosphate reductase UDP glutaredoxin | UDP + grxr ⇌ H2O + DUDP + grxo | cytosol | - | Psychrobacter_glaciei_S33_bc28__testmultiplegenomes.RAST.CDS.2657 | -
polyphosphate kinase | ATP + Phosphate ⇌ ADP + Diphosphate | cytosol | 2.7.4.1 | Psychrobacter_glaciei_S33_bc28__testmultiplegenomes.RAST.CDS.1072 | -
Guanylate kinase | H+ + GMP + DATP ⇌ GDP + DADP | cytosol | - | Psychrobacter_glaciei_S33_bc28__testmultiplegenomes.RAST.CDS.1209 | -
NAD kinase dTTP | NAD+ + DTTP → H+ + NADP+ + DTDP | cytosol | 2.7.1.23 | Psychrobacter_glaciei_S33_bc28__testmultiplegenomes.RAST.CDS.2727 | -
succinate dehyrdogenase | FADH2 + Ubiquinone-8 → H+ + FAD + Ubiquinol-8 | cytosol | - | Psychrobacter_glaciei_S33_bc28__testmultiplegenomes.RAST.CDS.1880 or Psychrobacter_glaciei_S33_bc28__testmultiplegenomes.RAST.CDS.1881 | -
isoheptadecanoyl Diacylglycerol kinase | ATP + 12dihdglyc ⇌ ADP + pai17 | cytosol | 2.7.1.107 | Psychrobacter_glaciei_S33_bc28__testmultiplegenomes.RAST.CDS.2702 or Psychrobacter_glaciei_S33_bc28__testmultiplegenomes.RAST.CDS.2373 | -
isoheptadecanoyl phosphatidate cytidylyltransferase | CTP + pai17 → H+ + Diphosphate + cdpdihpdecg | cytosol | 2.7.7.41 | Psychrobacter_glaciei_S33_bc28__testmultiplegenomes.RAST.CDS.972 or Psychrobacter_glaciei_S33_bc28__testmultiplegenomes.RAST.CDS.2546 | -
anteisoheptadecanoyl Diacylglycerol kinase | ATP + 12daihdglyc ⇌ ADP + paai17 | cytosol | 2.7.1.107 | Psychrobacter_glaciei_S33_bc28__testmultiplegenomes.RAST.CDS.2373 or Psychrobacter_glaciei_S33_bc28__testmultiplegenomes.RAST.CDS.2702 | -
anteisoheptadecanoyl phosphatidate cytidylyltransferase | CTP + paai17 → H+ + Diphosphate + cdpdaihpdecg | cytosol | 2.7.7.41 | Psychrobacter_glaciei_S33_bc28__testmultiplegenomes.RAST.CDS.2546 or Psychrobacter_glaciei_S33_bc28__testmultiplegenomes.RAST.CDS.972 | -
isotetradecanoyl Diacylglycerol kinase | ATP + 12ditdglyc ⇌ ADP + pai14 | cytosol | 2.7.1.107 | Psychrobacter_glaciei_S33_bc28__testmultiplegenomes.RAST.CDS.2373 or Psychrobacter_glaciei_S33_bc28__testmultiplegenomes.RAST.CDS.2702 | -
isotetradecanoyl phosphatidate cytidylyltransferase | CTP + pai14 → H+ + Diphosphate + cdpditdecg | cytosol | 2.7.7.41 | Psychrobacter_glaciei_S33_bc28__testmultiplegenomes.RAST.CDS.2546 or Psychrobacter_glaciei_S33_bc28__testmultiplegenomes.RAST.CDS.972 | -
isopentadecanoyl Diacylglycerol kinase | ATP + 12dipdglyc ⇌ ADP + pai15 | cytosol | 2.7.1.107 | Psychrobacter_glaciei_S33_bc28__testmultiplegenomes.RAST.CDS.2702 or Psychrobacter_glaciei_S33_bc28__testmultiplegenomes.RAST.CDS.2373 | -
isopentadecanoyl phosphatidate cytidylyltransferase | CTP + pai15 → H+ + Diphosphate + cdpdipdecg | cytosol | 2.7.7.41 | Psychrobacter_glaciei_S33_bc28__testmultiplegenomes.RAST.CDS.972 or Psychrobacter_glaciei_S33_bc28__testmultiplegenomes.RAST.CDS.2546 | -
anteisopentadecanoyl Diacylglycerol kinase | ATP + 12daipdglyc ⇌ ADP + paai15 | cytosol | 2.7.1.107 | Psychrobacter_glaciei_S33_bc28__testmultiplegenomes.RAST.CDS.2702 or Psychrobacter_glaciei_S33_bc28__testmultiplegenomes.RAST.CDS.2373 | -
anteisopentadecanoyl phosphatidate cytidylyltransferase | CTP + paai15 → H+ + Diphosphate + cdpdaipdecg | cytosol | 2.7.7.41 | Psychrobacter_glaciei_S33_bc28__testmultiplegenomes.RAST.CDS.2546 or Psychrobacter_glaciei_S33_bc28__testmultiplegenomes.RAST.CDS.972 | -
isohexadecanoyl Diacylglycerol kinase | ATP + 12dixdglyc → ADP + pai16 | cytosol | 2.7.1.107 | Psychrobacter_glaciei_S33_bc28__testmultiplegenomes.RAST.CDS.2373 or Psychrobacter_glaciei_S33_bc28__testmultiplegenomes.RAST.CDS.2702 | -
isohexadecanoyl phosphatidate cytidylyltransferase | CTP + pai16 → H+ + Diphosphate + cdpdihdecg | cytosol | 2.7.7.41 | Psychrobacter_glaciei_S33_bc28__testmultiplegenomes.RAST.CDS.972 or Psychrobacter_glaciei_S33_bc28__testmultiplegenomes.RAST.CDS.2546 | -
2 succinyl 6 hydroxy 2 4 cyclohexadiene 1 carboxylate synthase | Succinic semialdehyde + Isochorismate → Pyruvate + 2-Succinyl-6-hydroxy-2,4-cyclohexadiene-1-carboxylate | cytosol | - | unknown gene | -
4 phosphonooxythreonine NAD oxidoreductase | NAD+ + O-Phospho-4-hydroxy-L-threonine → CO2 + NADH + 3a2opp | cytosol | 1.1.1.262 | Psychrobacter_glaciei_S33_bc28__testmultiplegenomes.RAST.CDS.490 | -
Methyltransferase | S-Adenosyl-L-methionine + thglu → H+ + S-Adenosyl-L-homocysteine + 5mthglu | cytosol | 2.1.1.- | Psychrobacter_glaciei_S33_bc28__testmultiplegenomes.RAST.CDS.548 | -
R05611 | Isopentenyl diphosphate + All-trans-Heptaprenyl diphosphate → H+ + Diphosphate + All-trans-Octaprenyl diphosphate | cytosol | 2.5.1.- | unknown gene | -
methionyl aminopeptidase | H2O + Glycylproline → Glycine + L-Proline | cytosol | - | Psychrobacter_glaciei_S33_bc28__testmultiplegenomes.RAST.CDS.2291 or Psychrobacter_glaciei_S33_bc28__testmultiplegenomes.RAST.CDS.39 or Psychrobacter_glaciei_S33_bc28__testmultiplegenomes.RAST.CDS.1809 | -
proline oxidase | L-Proline + Ubiquinone-8 → H+ + 1-Pyrroline-5-carboxylate + Ubiquinol-8 | cytosol | 1.5.1.2 | Psychrobacter_glaciei_S33_bc28__testmultiplegenomes.RAST.CDS.63 or Psychrobacter_glaciei_S33_bc28__testmultiplegenomes.RAST.CDS.65 | -
RXN0 6979c | H2O + L alaninylleucine → L-Alanine + L-Leucine | cytosol | 3.4.13.18 | Psychrobacter_glaciei_S33_bc28__testmultiplegenomes.RAST.CDS.2291 or Psychrobacter_glaciei_S33_bc28__testmultiplegenomes.RAST.CDS.39 or Psychrobacter_glaciei_S33_bc28__testmultiplegenomes.RAST.CDS.1809 | -
Protein biosynthesis | → proteinsynth | cytosol | - | (Psychrobacter_glaciei_S33_bc28__testmultiplegenomes.RAST.CDS.1538 and Psychrobacter_glaciei_S33_bc28__testmultiplegenomes.RAST.CDS.1505 and Psychrobacter_glaciei_S33_bc28__testmultiplegenomes.RAST.CDS.2402 and Psychrobacter_glaciei_S33_bc28__testmultiplegenomes.RAST.CDS.2637 and Psychrobacter_glaciei_S33_bc28__testmultiplegenomes.RAST.CDS.654 and Psychrobacter_glaciei_S33_bc28__testmultiplegenomes.RAST.CDS.2404 and Psychrobacter_glaciei_S33_bc28__testmultiplegenomes.RAST.CDS.1467 and Psychrobacter_glaciei_S33_bc28__testmultiplegenomes.RAST.CDS.1403 and Psychrobacter_glaciei_S33_bc28__testmultiplegenomes.RAST.CDS.2417 and Psychrobacter_glaciei_S33_bc28__testmultiplegenomes.RAST.CDS.2403 and (Psychrobacter_glaciei_S33_bc28__testmultiplegenomes.RAST.CDS.2642 or Psychrobacter_glaciei_S33_bc28__testmultiplegenomes.RAST.CDS.2641) and Psychrobacter_glaciei_S33_bc28__testmultiplegenomes.RAST.CDS.2392 and Psychrobacter_glaciei_S33_bc28__testmultiplegenomes.RAST.CDS.2040 and Psychrobacter_glaciei_S33_bc28__testmultiplegenomes.RAST.CDS.2418 and Psychrobacter_glaciei_S33_bc28__testmultiplegenomes.RAST.CDS.2636 and Psychrobacter_glaciei_S33_bc28__testmultiplegenomes.RAST.CDS.2915 and Psychrobacter_glaciei_S33_bc28__testmultiplegenomes.RAST.CDS.2644 and Psychrobacter_glaciei_S33_bc28__testmultiplegenomes.RAST.CDS.2415 and Psychrobacter_glaciei_S33_bc28__testmultiplegenomes.RAST.CDS.1404 and Psychrobacter_glaciei_S33_bc28__testmultiplegenomes.RAST.CDS.2420 and Psychrobacter_glaciei_S33_bc28__testmultiplegenomes.RAST.CDS.2498 and Psychrobacter_glaciei_S33_bc28__testmultiplegenomes.RAST.CDS.2409 and Psychrobacter_glaciei_S33_bc28__testmultiplegenomes.RAST.CDS.2423 and Psychrobacter_glaciei_S33_bc28__testmultiplegenomes.RAST.CDS.1269 and Psychrobacter_glaciei_S33_bc28__testmultiplegenomes.RAST.CDS.1267 and Psychrobacter_glaciei_S33_bc28__testmultiplegenomes.RAST.CDS.1354 and Psychrobacter_glaciei_S33_bc28__testmultiplegenomes.RAST.CDS.2424 and Psychrobacter_glaciei_S33_bc28__testmultiplegenomes.RAST.CDS.425 and Psychrobacter_glaciei_S33_bc28__testmultiplegenomes.RAST.CDS.1411 and Psychrobacter_glaciei_S33_bc28__testmultiplegenomes.RAST.CDS.2592 and Psychrobacter_glaciei_S33_bc28__testmultiplegenomes.RAST.CDS.1560 and Psychrobacter_glaciei_S33_bc28__testmultiplegenomes.RAST.CDS.2412 and Psychrobacter_glaciei_S33_bc28__testmultiplegenomes.RAST.CDS.2732 and Psychrobacter_glaciei_S33_bc28__testmultiplegenomes.RAST.CDS.2406 and Psychrobacter_glaciei_S33_bc28__testmultiplegenomes.RAST.CDS.2229 and Psychrobacter_glaciei_S33_bc28__testmultiplegenomes.RAST.CDS.2419 and Psychrobacter_glaciei_S33_bc28__testmultiplegenomes.RAST.CDS.1669 and Psychrobacter_glaciei_S33_bc28__testmultiplegenomes.RAST.CDS.2401 and Psychrobacter_glaciei_S33_bc28__testmultiplegenomes.RAST.CDS.1195 and Psychrobacter_glaciei_S33_bc28__testmultiplegenomes.RAST.CDS.1743 and Psychrobacter_glaciei_S33_bc28__testmultiplegenomes.RAST.CDS.1539 and Psychrobacter_glaciei_S33_bc28__testmultiplegenomes.RAST.CDS.1540 and Psychrobacter_glaciei_S33_bc28__testmultiplegenomes.RAST.CDS.1537 and Psychrobacter_glaciei_S33_bc28__testmultiplegenomes.RAST.CDS.2414 and Psychrobacter_glaciei_S33_bc28__testmultiplegenomes.RAST.CDS.1841 and Psychrobacter_glaciei_S33_bc28__testmultiplegenomes.RAST.CDS.2413 and Psychrobacter_glaciei_S33_bc28__testmultiplegenomes.RAST.CDS.2405 and Psychrobacter_glaciei_S33_bc28__testmultiplegenomes.RAST.CDS.2400 and Psychrobacter_glaciei_S33_bc28__testmultiplegenomes.RAST.CDS.919 and Psychrobacter_glaciei_S33_bc28__testmultiplegenomes.RAST.CDS.2408 and Psychrobacter_glaciei_S33_bc28__testmultiplegenomes.RAST.CDS.2391 and Psychrobacter_glaciei_S33_bc28__testmultiplegenomes.RAST.CDS.2428 and Psychrobacter_glaciei_S33_bc28__testmultiplegenomes.RAST.CDS.2645 and Psychrobacter_glaciei_S33_bc28__testmultiplegenomes.RAST.CDS.652 and Psychrobacter_glaciei_S33_bc28__testmultiplegenomes.RAST.CDS.2407 and Psychrobacter_glaciei_S33_bc28__testmultiplegenomes.RAST.CDS.2393 and Psychrobacter_glaciei_S33_bc28__testmultiplegenomes.RAST.CDS.653 and Psychrobacter_glaciei_S33_bc28__testmultiplegenomes.RAST.CDS.2411 and Psychrobacter_glaciei_S33_bc28__testmultiplegenomes.RAST.CDS.2410 and (Psychrobacter_glaciei_S33_bc28__testmultiplegenomes.RAST.CDS.2425 or Psychrobacter_glaciei_S33_bc28__testmultiplegenomes.RAST.CDS.2426) and Psychrobacter_glaciei_S33_bc28__testmultiplegenomes.RAST.CDS.1033 and Psychrobacter_glaciei_S33_bc28__testmultiplegenomes.RAST.CDS.2416 and Psychrobacter_glaciei_S33_bc28__testmultiplegenomes.RAST.CDS.2243 and Psychrobacter_glaciei_S33_bc28__testmultiplegenomes.RAST.CDS.820 and Psychrobacter_glaciei_S33_bc28__testmultiplegenomes.RAST.CDS.2432 and Psychrobacter_glaciei_S33_bc28__testmultiplegenomes.RAST.CDS.1563 and Psychrobacter_glaciei_S33_bc28__testmultiplegenomes.RAST.CDS.1433 and Psychrobacter_glaciei_S33_bc28__testmultiplegenomes.RAST.CDS.1410 and Psychrobacter_glaciei_S33_bc28__testmultiplegenomes.RAST.CDS.117 and Psychrobacter_glaciei_S33_bc28__testmultiplegenomes.RAST.CDS.1615 and Psychrobacter_glaciei_S33_bc28__testmultiplegenomes.RAST.CDS.2422 and Psychrobacter_glaciei_S33_bc28__testmultiplegenomes.RAST.CDS.1734 and Psychrobacter_glaciei_S33_bc28__testmultiplegenomes.RAST.CDS.1196) or Psychrobacter_glaciei_S33_bc28__testmultiplegenomes.RAST.CDS.1969 or Psychrobacter_glaciei_S33_bc28__testmultiplegenomes.RAST.CDS.1978 or Psychrobacter_glaciei_S33_bc28__testmultiplegenomes.RAST.CDS.1405 or Psychrobacter_glaciei_S33_bc28__testmultiplegenomes.RAST.CDS.1402 | -
DNA replication | → dnarep | cytosol | - | (Psychrobacter_glaciei_S33_bc28__testmultiplegenomes.RAST.CDS.750 or Psychrobacter_glaciei_S33_bc28__testmultiplegenomes.RAST.CDS.749) or (Psychrobacter_glaciei_S33_bc28__testmultiplegenomes.RAST.CDS.2178 and (Psychrobacter_glaciei_S33_bc28__testmultiplegenomes.RAST.CDS.1744 or Psychrobacter_glaciei_S33_bc28__testmultiplegenomes.RAST.CDS.1745) and Psychrobacter_glaciei_S33_bc28__testmultiplegenomes.RAST.CDS.155 and Psychrobacter_glaciei_S33_bc28__testmultiplegenomes.RAST.CDS.986 and Psychrobacter_glaciei_S33_bc28__testmultiplegenomes.RAST.CDS.2639 and Psychrobacter_glaciei_S33_bc28__testmultiplegenomes.RAST.CDS.2640 and Psychrobacter_glaciei_S33_bc28__testmultiplegenomes.RAST.CDS.567 and Psychrobacter_glaciei_S33_bc28__testmultiplegenomes.RAST.CDS.2496 and Psychrobacter_glaciei_S33_bc28__testmultiplegenomes.RAST.CDS.1213 and Psychrobacter_glaciei_S33_bc28__testmultiplegenomes.RAST.CDS.1087 and Psychrobacter_glaciei_S33_bc28__testmultiplegenomes.RAST.CDS.423 and Psychrobacter_glaciei_S33_bc28__testmultiplegenomes.RAST.CDS.1158 and Psychrobacter_glaciei_S33_bc28__testmultiplegenomes.RAST.CDS.1748 and Psychrobacter_glaciei_S33_bc28__testmultiplegenomes.RAST.CDS.1746) or Psychrobacter_glaciei_S33_bc28__testmultiplegenomes.RAST.CDS.1808 or Psychrobacter_glaciei_S33_bc28__testmultiplegenomes.RAST.CDS.48 | -
RNA transcription | → rnatrans | cytosol | - | (Psychrobacter_glaciei_S33_bc28__testmultiplegenomes.RAST.CDS.1401 or Psychrobacter_glaciei_S33_bc28__testmultiplegenomes.RAST.CDS.1400) and (Psychrobacter_glaciei_S33_bc28__testmultiplegenomes.RAST.CDS.1833 or Psychrobacter_glaciei_S33_bc28__testmultiplegenomes.RAST.CDS.1834) and Psychrobacter_glaciei_S33_bc28__testmultiplegenomes.RAST.CDS.1742 and Psychrobacter_glaciei_S33_bc28__testmultiplegenomes.RAST.CDS.47 and Psychrobacter_glaciei_S33_bc28__testmultiplegenomes.RAST.CDS.1182 and Psychrobacter_glaciei_S33_bc28__testmultiplegenomes.RAST.CDS.2427 and Psychrobacter_glaciei_S33_bc28__testmultiplegenomes.RAST.CDS.2207 and (Psychrobacter_glaciei_S33_bc28__testmultiplegenomes.RAST.CDS.1401 or Psychrobacter_glaciei_S33_bc28__testmultiplegenomes.RAST.CDS.1400) | -
RXN 13329c | Ammonium + Glyoxylate → H2O + imogly | cytosol | - | unknown gene | -
AMP sulfite thioredoxin disulfide oxidoreductaseadenosine 5 phosphosulfate forming | Adenosine 5'-phosphosulfate + Reduced thioredoxin → H+ + AMP + Sulfite + Oxidized thioredoxin | cytosol | 1.8.4.10 | Psychrobacter_glaciei_S33_bc28__testmultiplegenomes.RAST.CDS.411 | -
peptide methionine thioredoxin disulfide S oxidoreductase | H2O + Oxidized thioredoxin + peptmet_L ⇌ Reduced thioredoxin + peptmetox_L | cytosol | 1.8.4.12 | Psychrobacter_glaciei_S33_bc28__testmultiplegenomes.RAST.CDS.2693 or Psychrobacter_glaciei_S33_bc28__testmultiplegenomes.RAST.CDS.453 | -
hydrogen peroxide reductase thioredoxin | Hydrogen peroxide + Reduced thioredoxin → 2 H2O + Oxidized thioredoxin | cytosol | 1.11.1.- | Psychrobacter_glaciei_S33_bc28__testmultiplegenomes.RAST.CDS.2796 | -
biotin carboxyl carrier protein carbon dioxide ligase ADP forming | ATP + Bicarbonate + Holocarboxylase (biotin covalent bound to Lys residue of apoC) → H+ + ADP + Phosphate + Apocarboxylase (Lys residue) | cytosol | 6.3.4.14 | (Psychrobacter_glaciei_S33_bc28__testmultiplegenomes.RAST.CDS.238 or Psychrobacter_glaciei_S33_bc28__testmultiplegenomes.RAST.CDS.232 or Psychrobacter_glaciei_S33_bc28__testmultiplegenomes.RAST.CDS.92) and (Psychrobacter_glaciei_S33_bc28__testmultiplegenomes.RAST.CDS.233 or Psychrobacter_glaciei_S33_bc28__testmultiplegenomes.RAST.CDS.91) | -
Acetyl CoA carbon dioxide ligase ADP forming | Acetyl-CoA + Apocarboxylase (Lys residue) → Malonyl CoA + Holocarboxylase (biotin covalent bound to Lys residue of apoC) | cytosol | 6.4.1.2 | Psychrobacter_glaciei_S33_bc28__testmultiplegenomes.RAST.CDS.2346 and Psychrobacter_glaciei_S33_bc28__testmultiplegenomes.RAST.CDS.1968 | -